L-serine biosynthesis in Legionella wadsworthii

Class: Amino-acid biosynthesis. Proteins placed by automatic annotation (unreviewed entries).

Sub-pathway: L-serine from 3-phospho-D-glycerate
Step 1 of 3: phosphoglycerate dehydrogenase (EC 1.1.1.95); 2-oxoglutarate reductase (EC 1.1.1.399). Genes: serA (NCTC11532_00741, A0A378LNR9)
  (2R)-3-phosphoglycerate + NAD(+) = 3-phosphooxypyruvate + NADH + H(+) [RHEA:12641]
  (R)-2-hydroxyglutarate + NAD(+) = 2-oxoglutarate + NADH + H(+) [RHEA:49612]
Step 2 of 3: phosphoserine transaminase (EC 2.6.1.52). Genes: serC (NCTC11532_01614, A0A378LUB6)
  O-phospho-L-serine + 2-oxoglutarate = 3-phosphooxypyruvate + L-glutamate [RHEA:14329]
  4-(phosphooxy)-L-threonine + 2-oxoglutarate = (R)-3-hydroxy-2-oxo-4-phosphooxybutanoate + L-glutamate [RHEA:16573]
